Ascorbate and aldarate metabolism - Flagellimonas marinaquae
KEGG pathway maqi00053
Organism: Flagellimonas marinaquae (Prokaryotes > Bacteria > Bacteroidota > Flagellimonas)
Derived from the reference map by orthology, which does not show that the pathway is active here.
Class: Metabolism > Carbohydrate metabolism

## UDP-GlcA/GalA biosynthesis, UDP-Glc => UDP-GlcA => UDP-GalA (module M00999, complete in this genome)
1. UDP-glucose => UDP-glucuronate. UDP-glucose + H2O + 2 NAD+ <=> UDP-glucuronate + 2 NADH + 2 H+ (R00286, EC 1.1.1.22). Catalysed by UDPglucose 6-dehydrogenase: LDL77_17180.
2. UDP-glucuronate <=> UDP-D-galacturonate (R01385, EC 5.1.3.6). Catalysed by UDP-glucuronate 4-epimerase: LDL77_17190.

## Further reactions
L-Gulonate <=> L-Gulono-1,4-lactone. L-Gulono-1,4-lactone + H2O <=> L-Gulonate (R02933, EC 3.1.1.17). Catalysed by gluconolactonase: LDL77_14005, LDL77_18680.
L-Ribulose 5-phosphate <=> D-Xylulose 5-phosphate (R05850, EC 5.1.3.4). Catalysed by L-ribulose-5-phosphate 4-epimerase: LDL77_04700.
D-Glucuronolactone <=> D-Glucarate. D-Glucuronolactone + NAD+ + 2 H2O <=> D-Glucarate + NADH + H+ (R02957, EC 1.2.1.3). Catalysed by aldehyde dehydrogenase (NAD+): LDL77_18365.
2,5-Dioxopentanoate <=> 2-Oxoglutarate. 2,5-Dioxopentanoate + NADP+ + H2O <=> 2-Oxoglutarate + NADPH + H+ (R00264, EC 1.2.1.26, 1.2.1.3). Catalysed by aldehyde dehydrogenase (NAD+): LDL77_18365; 2,5-dioxopentanoate dehydrogenase: LDL77_04765, LDL77_13935.

## Modules complete in this genome
UDP-GlcA/GalA biosynthesis, UDP-Glc => UDP-GlcA => UDP-GalA (M00999)
